A KEGG organism pathway
Organism: Trinickia caryophylli (Prokaryotes > Bacteria > Betaproteobacteria > Trinickia)
Projected from a reference pathway through KEGG orthologs, so not all of it need apply to this organism.

## Genes
- rpoB (U0034_08155): DNA-directed RNA polymerase subunit beta [K03043; EC 2.7.7.6]
- rpoC (U0034_08150): DNA-directed RNA polymerase subunit beta' [K03046; EC 2.7.7.6]
- rpoA (U0034_07950): DNA-directed RNA polymerase subunit alpha [K03040; EC 2.7.7.6]
- rpoZ (U0034_04320): DNA-directed RNA polymerase subunit omega [K03060; EC 2.7.7.6]

Name of this pathway: RNA polymerase - Trinickia caryophylli
KEGG pathway tcar03020
Class: Genetic Information Processing > Transcription
